L-tryptophan biosynthesis in Gelidibacter algens

Class: Amino-acid biosynthesis. Proteins placed by automatic annotation (unreviewed entries).

Sub-pathway: L-tryptophan from chorismate
Step 2 of 5: anthranilate phosphoribosyltransferase (EC 2.4.2.18). Genes: trpD (LX77_02720, A0A1A7R911)
  N-(5-phospho-beta-D-ribosyl)anthranilate + diphosphate = 5-phospho-alpha-D-ribose 1-diphosphate + anthranilate [RHEA:11768]
Step 3 of 5: phosphoribosylanthranilate isomerase (EC 5.3.1.24). Genes: trpF (LX77_02718, A0A327RYQ6)
  N-(5-phospho-beta-D-ribosyl)anthranilate = 1-(2-carboxyphenylamino)-1-deoxy-D-ribulose 5-phosphate [RHEA:21540]
Step 4 of 5: indole-3-glycerol-phosphate synthase (EC 4.1.1.48). Genes: trpC (LX77_02719, A0A327RZT0)
  1-(2-carboxyphenylamino)-1-deoxy-D-ribulose 5-phosphate + H(+) = (1S,2R)-1-C-(indol-3-yl)glycerol 3-phosphate + CO2 + H2O [RHEA:23476]
Step 5 of 5: tryptophan synthase (EC 4.2.1.20). Genes: trpB (LX77_02717, A0A1A7R4M2), trpA (LX77_02716, A0A1A7R6V8)
  (1S,2R)-1-C-(indol-3-yl)glycerol 3-phosphate + L-serine = D-glyceraldehyde 3-phosphate + L-tryptophan + H2O [RHEA:10532]
